Fatty Acid Biosynthesis (SMP0438697)

Organism: Campylobacter upsaliensis JV21
Category: Metabolite Pathway / Metabolic
Propagated by homology from SMP0000919

Description:
The fatty acid biosynthesis starts from acetyl-CoA reacting either with a holo-[acp] through a 3-oxoacyl-[acp] synthase 3 resulting in an acetyl-[acp] or react with hydrogen carbonate through an ATP driven acetyl-CoA carboxylase resulting in a malonyl-CoA. Malonyl-CoA reacts with a holo-acp] through a malonyl-CoA-ACP transacylase resulting in a malonyl-[acp]. This compound can react with a KASI protein resulting in an acetyl-[acp]. A malonyl-[acp] can also react with an acetyl-[acp] through KASI and KASII or with acetyl-CoA through a beta-ketoacyl-ACP synthase to produce an acetoacetyl-[acp]. An acetoacetyl-[acp] is also known as a 3-oxoacyl-[acp]. A 3-oxoacyl-[acp] is reduced through a NDPH mediated 3-oxoacyl-[acp] reductase resulting in a (3R)-3-hydroxyacyl-[acp] (R3 hydroxydecanoyl-[acp]) which can either join the fatty acid metabolism, be dehydrated by an 3R-hydroxymyristoyl-[acp] dehydratase to produce a trans-2-enoyl-[acp] or be dehydrated by a hydroxydecanoyl-[acp] to produce a trans-delta2 decenoyl-[acp]. Trans-2-enoyl-[acp] is reduced by a NADH driven enoyl-[acp] reductase resulting in a 2,3,4-saturated fatty acyl-[acp]. This product then reacts with malonyl-[acp] through KASI and KASII resulting in a holo-acyl carrier protein and a 3- oxoacyl-[acp]. Trans-delta2 decenoyl-[acp] reacts with a 3-hydroxydecanoyl-[acp] dehydrase producing a cis-delta 3-decenoyl-ACP. This product then reacts with KASI to produce a 3-oxo-cis-delta5-dodecenoyl-[acp], which in turn is reduced by a NADPH driven 3-oxoacyl-[acp] resulting in a 3R-hydroxy cis delta5-dodecenoyl-acp. This product is dehydrated by a (3R)-hydroxymyristoyl-[acp] dehydratase resulting in a trans-delta 3- cis-delta 5-dodecenoyl-[acp] which in turn is reduced by a NADH driven enoyl-[acp] reductase resulting in a cis-delta5-dodecenoyl-acp which becomes a metabolite of fatty acid metabolism

Reactions among these elements:
1. 3-Oxoacyl-[acyl-carrier protein] + Hydrogen Ion + NADPH => NADP + (3R)-3-Hydroxyacyl-[acyl-carrier protein] ; enzyme: 3-oxoacyl-[acyl-carrier-protein] reductase
2. 3-Oxoacyl-[acyl-carrier protein] + NADPH + Hydrogen Ion => (3R)-3-Hydroxyacyl-[acyl-carrier protein]  + NADPH; enzyme: 3-oxoacyl-[acyl-carrier-protein] reductase
3. 3-oxo-cis-Δ5-dodecenoyl-[acp]  + Hydrogen Ion + NADPH => NADP + a (3R)-hydroxy cis Δ5-dodecenoyl-[acp]; enzyme: 3-oxoacyl-[acyl-carrier-protein] reductase

Proteins:
Acetyl-coenzyme A carboxylase carboxyl transferase subunit alpha; Acetyl-coenzyme A carboxylase carboxyl transferase subunit beta; Biotin carboxylase; Biotin carboxyl carrier protein of acetyl-CoA carboxylase; Malonyl CoA-acyl carrier protein transacylase; 3-hydroxyacyl-[acyl-carrier-protein] dehydratase FabZ; Enoyl-[acyl-carrier-protein] reductase [NADH]; 3-oxoacyl-[acyl-carrier-protein] synthase 2; 3-oxoacyl-[acyl-carrier-protein] reductase; Pyruvate dehydrogenase

Genes in the diagram:
accA, accD, accC, oadA, fabD, fabH, fabZ, fabI, fabF, fabG

Compounds and other labels in the diagram:
(3R)-3-Hydroxyacyl-[acyl-carrier protein] ; 2,3,4-saturated fatty acyl-[acp] ; 3-oxo-cis-Δ5-dodecenoyl-[acp] ; 3-Oxoacyl-[acyl-carrier protein]; a (3R)-hydroxy cis Δ5-dodecenoyl-[acp]; acetoacetyl-[acp]; Acetyl-CoA; Adenosine diphosphate; Adenosine triphosphate; a holo-[acyl-carrier protein]; a malonyl-[acp]; an (R)-3-hydroxydecanoyl-[acp] ; an acetyl-[acp]; a trans-Δ2-decenoyl-[acp] ; Carbon dioxide; cis-Δ3-decenoyl-ACP; cis-Δ5-dodecenoyl-[acp] ; Coenzyme A; Fatty acid; Hydrogen carbonate; Hydrogen Ion; Malonyl-CoA; NAD; NADH; NAD  H+; NADP; NADPH; Phosphate; trans-2-enoyl-[acyl-carrier protein]; trans-Δ3-cis-Δ5-dodecenoyl-[acp]; Water